Pathway: Propanoate metabolism - Butyrivibrio hungatei
KEGG pathway bhu00640
Organism: Butyrivibrio hungatei (Prokaryotes > Bacteria > Clostridia > Butyrivibrio)
Derived from the reference map by orthology, which does not show that the pathway is active here.
Class: Metabolism > Carbohydrate metabolism

[Reactions]
Propanoyl-CoA <=> Propenoyl-CoA. Electron-transferring flavoprotein + Propanoyl-CoA <=> Reduced electron-transferring flavoprotein + Propenoyl-CoA (R04432, EC 1.3.8.1). Catalysed by butyryl-CoA dehydrogenase: bhn_I2223.
Propanoyl-CoA <=> Propionyladenylate. Propionyladenylate + CoA <=> AMP + Propanoyl-CoA (R00926, EC 6.2.1.1). Catalysed by acetyl-CoA synthetase: bhn_III047.
Propionyladenylate <=> Propanoate. ATP + Propanoate <=> Diphosphate + Propionyladenylate (R01354, EC 6.2.1.1). Catalysed by acetyl-CoA synthetase: bhn_III047.
Propanoyl phosphate <=> Propanoyl-CoA. Propanoyl-CoA + Orthophosphate <=> Propanoyl phosphate + CoA (R00921, EC 2.3.1.8). Catalysed by phosphate acetyltransferase: bhn_III023.
2-Oxobutanoate <=> Propanoyl-CoA. 2-Oxobutanoate + CoA <=> Propanoyl-CoA + Formate (R06987, EC 2.3.1.54). Catalysed by formate C-acetyltransferase: bhn_I0124.
Propanoate <=> Propanoyl phosphate. ATP + Propanoate <=> ADP + Propanoyl phosphate (R01353, EC 2.7.2.1). Catalysed by acetate kinase: bhn_I1242.
Acetyl-CoA => Malonyl-CoA. ATP + Acetyl-CoA + HCO3- <=> ADP + Orthophosphate + Malonyl-CoA (R00742, EC 6.4.1.2). Catalysed by acetyl-CoA carboxylase, biotin carboxylase subunit: bhn_III044; acetyl-CoA carboxylase carboxyl transferase subunit alpha: bhn_III046; acetyl-CoA carboxylase carboxyl transferase subunit beta: bhn_III045; acetyl-CoA carboxylase biotin carboxyl carrier protein: bhn_III042.
2-Hydroxybutanoic acid <=> 2-Oxobutanoate. 2-Hydroxybutanoic acid + NAD+ <=> 2-Oxobutanoate + NADH + H+ (R01000, EC 1.1.1.27). Catalysed by L-lactate dehydrogenase: bhn_I0363.
Glycerone phosphate => Methylglyoxal. Glycerone phosphate <=> Methylglyoxal + Orthophosphate (R01016, EC 4.2.3.3). Catalysed by methylglyoxal synthase: bhn_I1996, bhn_I1328.
